Organism: Brachyspira intermedia PWSA, genome GCF_000223215.1 (Spirochaetota); 1 of 6 orthologous groups of one pathway present.

- ChiX, Type X secretion system peptidoglycan hydrolase component ChiX (COG6078): BINT_RS12665 (WP_041177477.1, 362 aa)
Not found in this genome: ChiW (COG6077), ChiY (COG6079), ChiZ (COG6080), LydA (COG6081), ZliS (COG3926)

Pathway or system: Type X secretion system.
